# Quorum sensing - Azospira oryzae
KEGG pathway dsu02024
Organism: Azospira oryzae (Prokaryotes > Bacteria > Betaproteobacteria > Azospira)
The steps and any description are KEGG's general ones. This genome's genes are matched to them by orthology.
Class: Cellular Processes > Cellular community - prokaryotes

[Interactions and regulation (reference wiring, genes placed by orthology)]
* Dsui_2358 [glrK] activates Dsui_2360 [glrR] by phosphorylation.

[Genes]
* Dsui_3137: RNA chaperone Hfq [K03666]
* Dsui_0219: anthranilate synthase component I [K01657; EC 4.1.3.27]
* Dsui_0170: glutamine amidotransferase of anthranilate synthase or aminodeoxychorismate synthase [K01658; EC 4.1.3.27]
* Dsui_2381: phospho-2-dehydro-3-deoxyheptonate aldolase [K01626; EC 2.5.1.54]
* Dsui_3444: phospho-2-dehydro-3-deoxyheptonate aldolase [K01626; EC 2.5.1.54]
* Dsui_2358: signal transduction histidine kinase [K07711; EC 2.7.13.3]
* Dsui_2360: response regulator with CheY-like receiver, AAA-type ATPase, and DNA-binding domains [K07715]
* Dsui_0271: response regulator with CheY-like receiver domain and winged-helix DNA-binding domain [K07667]
* Dsui_3151: response regulator with CheY-like receiver domain and winged-helix DNA-binding domain [K07667]
* Dsui_2577: type IV secretory pathway, VirB4 component [K20530; EC 7.4.2.8]
* Dsui_2575: hypothetical protein [K20266]
* Dsui_2585: type IV secretory pathway, component VirB8 [K20531]
* Dsui_2586: type IV secretory pathway, VirB9 component [K20532]
* Dsui_2587: type IV secretory pathway, VirB10 component [K20533]
* Dsui_0630: ABC-type branched-chain amino acid transport system, periplasmic component [K01999]
* Dsui_0839: ABC-type branched-chain amino acid transport system, periplasmic component [K01999]
* Dsui_0840: ABC-type branched-chain amino acid transport system, periplasmic component [K01999]
* Dsui_0844: ABC-type branched-chain amino acid transport system, periplasmic component [K01999]
* Dsui_1010: ABC-type branched-chain amino acid transport system, periplasmic component [K01999]
* Dsui_1012: ABC-type branched-chain amino acid transport system, periplasmic component [K01999]
* Dsui_1112: ABC-type branched-chain amino acid transport system, periplasmic component [K01999]
* Dsui_1579: ABC-type branched-chain amino acid transport system, periplasmic component [K01999]
* Dsui_2383: hypothetical protein [K01999]
* Dsui_2061: ABC-type branched-chain amino acid transport system, periplasmic component [K01999]
* Dsui_0629: branched-chain amino acid ABC-type transport system, permease component [K01997]
* Dsui_0843: branched-chain amino acid ABC-type transport system, permease component [K01997]
* Dsui_1110: branched-chain amino acid ABC-type transport system, permease component [K01997]
* Dsui_2060: branched-chain amino acid ABC-type transport system, permease component [K01997]
* Dsui_0842: ABC-type branched-chain amino acid transport systems, ATPase component [K01995, K01998]
* Dsui_0628: ABC-type branched-chain amino acid transport system, permease component [K01998]
* Dsui_1111: ABC-type branched-chain amino acid transport system, permease component [K01998]
* Dsui_2059: ABC-type branched-chain amino acid transport system, permease component [K01998]
* Dsui_0627: ABC-type branched-chain amino acid transport systems, ATPase component [K01995]
* Dsui_1109: ABC-type branched-chain amino acid transport systems, ATPase component [K01995]
* Dsui_2058: ABC-type branched-chain amino acid transport systems, ATPase component [K01995]
* Dsui_0626: ABC-type branched-chain amino acid transport systems, ATPase component [K01996]
* Dsui_0841: ABC-type branched-chain amino acid transport systems, ATPase component [K01996]
* Dsui_1113: ABC-type branched-chain amino acid transport systems, ATPase component [K01996]
* Dsui_2057: ABC-type branched-chain amino acid transport systems, ATPase component [K01996]
* Dsui_1108: AMP-forming long-chain acyl-CoA synthetase [K01897; EC 6.2.1.3]
* Dsui_3212: acyl-CoA synthetase (AMP-forming)/AMP-acid ligase II [K01897; EC 6.2.1.3]
* Dsui_1863: response regulator containing a CheY-like receiver domain and an HD-GYP domain [K13815]
* Dsui_2428: cyclic nucleotide-binding protein [K10914]
* Dsui_1690: cAMP-binding protein [K10914]
* Dsui_3374: cyclic nucleotide-binding protein [K10914]
* Dsui_1107: cAMP-binding protein [K10914]
* Dsui_0717: GTP cyclohydrolase II [K01497; EC 3.5.4.25]
* Dsui_1267: riboflavin biosynthesis protein RibD [K11752; EC 3.5.4.26, 1.1.1.193]
* Dsui_1870: efflux transporter, outer membrane factor lipoprotein, NodT family [K18139]
* Dsui_3183: efflux transporter, outer membrane factor lipoprotein, NodT family [K18139]
* Dsui_0411: ABC-type dipeptide transport system, periplasmic component [K02035]
* Dsui_2238: ABC-type dipeptide transport system, periplasmic component [K02035]
* Dsui_2204: ABC-type dipeptide transport system, periplasmic component [K02035]
* Dsui_0412: ABC-type dipeptide/oligopeptide/nickel transport system, permease component [K02033]
* Dsui_2801: ABC-type dipeptide/oligopeptide/nickel transport system, permease component [K02033]
* Dsui_2237: ABC-type dipeptide/oligopeptide/nickel transport system, permease component [K02033]
* Dsui_0413: ABC-type dipeptide/oligopeptide/nickel transport system, permease component [K02034]
* Dsui_2800: ABC-type dipeptide/oligopeptide/nickel transport system, permease component [K02034]
* Dsui_2236: ABC-type dipeptide/oligopeptide/nickel transport system, permease component [K02034]
* Dsui_0415: oligopeptide/dipeptide ABC transporter, ATP-binding protein [K02031]
* Dsui_2799: oligopeptide/dipeptide ABC transporter, ATP-binding protein [K02031, K02032]
* Dsui_0836: membrane protein insertase, YidC/Oxa1 family, N-terminal domain protein [K03217]
* Dsui_0372: preprotein translocase, SecE subunit [K03073]
* Dsui_0339: preprotein translocase, SecY subunit [K03076]
* Dsui_3324: preprotein translocase, YajC subunit [K03210]
* Dsui_0227: preprotein translocase, SecA subunit [K03070; EC 7.4.2.8]
* Dsui_1024: signal recognition particle-docking protein FtsY [K03110]
* Dsui_1275: protein-export chaperone SecB [K03071]
* Dsui_1322: signal recognition particle protein [K03106; EC 3.6.5.4]
